RNA processing > RNA surveillance > mRNA deadenylation-dependent decay > mRNA deadenylation > CCR4-NOT complex
Lolium perenne, MapMan bin assignment (PLAZA 5.0)

Identifier: 16.4.2.1.2
Parent bin: RNA processing > RNA surveillance > mRNA deadenylation-dependent decay > mRNA deadenylation
Child terms with annotated genes: RNA processing > RNA surveillance > mRNA deadenylation-dependent decay > mRNA deadenylation > CCR4-NOT complex > deadenylase component CCR4 (1); RNA processing > RNA surveillance > mRNA deadenylation-dependent decay > mRNA deadenylation > CCR4-NOT complex > scaffold component NOT1 (2); RNA processing > RNA surveillance > mRNA deadenylation-dependent decay > mRNA deadenylation > CCR4-NOT complex > component NOT2 (4); RNA processing > RNA surveillance > mRNA deadenylation-dependent decay > mRNA deadenylation > CCR4-NOT complex > component NOT3/5 (1); RNA processing > RNA surveillance > mRNA deadenylation-dependent decay > mRNA deadenylation > CCR4-NOT complex > component NOT4 (2)

RNA processing > RNA surveillance > mRNA deadenylation-dependent decay > mRNA deadenylation > CCR4-NOT complex > deadenylase component CCR4 (1):
- V3.Lp_chr1_0G7322

RNA processing > RNA surveillance > mRNA deadenylation-dependent decay > mRNA deadenylation > CCR4-NOT complex > scaffold component NOT1 (2):
- V3.Lp_chr4_0G27952
- V3.Lp_chr1_0G11016

RNA processing > RNA surveillance > mRNA deadenylation-dependent decay > mRNA deadenylation > CCR4-NOT complex > component NOT2 (4):
V3.Lp_chr5_0G9880, V3.Lp_chr3_0G13326, V3.Lp_chr5_0G9852, V3.Lp_chr1_0G14220

RNA processing > RNA surveillance > mRNA deadenylation-dependent decay > mRNA deadenylation > CCR4-NOT complex > component NOT3/5 (1):
V3.Lp_chr4_0G8686

RNA processing > RNA surveillance > mRNA deadenylation-dependent decay > mRNA deadenylation > CCR4-NOT complex > component NOT4 (2):
- V3.Lp_chr3_0G7552
- V3.Lp_chr5_0G9432
